Glycerol degradation via glycerol kinase pathway in Paenisporosarcina cavernae

Class: Polyol metabolism. Proteins placed by automatic annotation (unreviewed entries).

Sub-pathway: sn-glycerol 3-phosphate from glycerol
Step 1 of 1: glycerol kinase (EC 2.7.1.30). Genes: glpK (D3873_05255, A0A385YRU2)
  glycerol + ATP = sn-glycerol 3-phosphate + ADP + H(+) [RHEA:21644]

Sub-pathway: glycerone phosphate from sn-glycerol 3-phosphate (anaerobic route)
Step 1 of 1: glycerol-3-phosphate dehydrogenase (EC 1.1.5.3). Genes: D3873_05260 (A0A385YTR6)
  a quinone + sn-glycerol 3-phosphate = dihydroxyacetone phosphate + a quinol [RHEA:18977]
